# PS > carbon concentrating mechanism > algal

Organism: Physcomitrium patens
Source: MapMan bin assignment (MapMan 3, cosmoss V1.6)

Genes assigned to this bin (28):
Pp1s293_70V6.1, Pp1s402_25V6.2, Pp1s342_31V6.1, Pp1s136_191V6.1, Pp1s141_29V6.2, Pp1s143_148V6.1, Pp1s142_27V6.1, Pp1s224_120V6.1, Pp1s141_29V6.4, Pp1s266_46V6.1, Pp1s141_29V6.1, Pp1s227_1V6.1, Pp1s141_29V6.3, Pp1s532_4V6.1, Pp1s105_137V6.1, Pp1s121_149V6.1, Pp1s21_257V6.1, Pp1s12_186V6.1, Pp1s122_170V6.1, Pp1s352_50V6.1, Pp1s12_186V6.3, Pp1s402_25V6.1, Pp1s12_186V6.2, Pp1s75_251V6.1, Pp1s223_76V6.1,
Pp1s540_4V6.1, Pp1s518_10V6.1, Pp1s475_26V6.1

Identifier: 1.5.3
Parent bin: PS > carbon concentrating mechanism
